Organism: Chlamydia serpentis. Proteins placed by automatic annotation (unreviewed entries).

Sub-pathway: GMP from XMP (L-Gln route)
Step 1 of 1: GMP synthase (glutamine-hydrolyzing) (EC 6.3.5.2). Genes: guaA (C10C_0150, A0A2R8FAI2)
  XMP + L-glutamine + ATP + H2O = GMP + L-glutamate + AMP + diphosphate + 2 H(+) [RHEA:11680]

Pathway: GMP biosynthesis (purine metabolism) in Chlamydia serpentis.
